Carbohydrate-active enzymes of one genome, by CAZy family (locus or protein name [GenBank protein]).
Glycoside Hydrolases (GH) in 93 proteins; GlycosylTransferases (GT) in 55 proteins; Polysaccharide Lyases (PL) in 2 proteins; Carbohydrate Esterases (CE) in 7 proteins; Carbohydrate-Binding Modules (CBM) in 16 proteins

GH1
  ACCP16_20805 [XGA18876.1]
GH2
  ACCP16_08710 [XGA20472.1]
  ACCP16_05975 (GalA) [XGA20010.1]
  ACCP16_01675 (GalB) [XGA19282.1]
  ACCP16_18670 [XGA18490.1]
GH3
  ACCP16_14780 [XGA17825.1]
  ACCP16_01585 [XGA19268.1]
  ACCP16_17070 (NagZ) [XGA18220.1]
  ACCP16_21350 [XGA18976.1]
  ACCP16_08705 [XGA20471.1]
  ACCP16_16490 [XGA21031.1]
GH5
  ACCP16_02375 [XGA19393.1]
  ACCP16_04035 [XGA19683.1]
  ACCP16_14765 [XGA17822.1]
  ACCP16_02365 [XGA20865.1]
  ACCP16_02355 [XGA19392.1]
GH5+CBM2
  ACCP16_05510 [XGA19925.1]
GH8
  ACCP16_19680 (BcsZ) [XGA18669.1]
GH9
  ACCP16_11275 [XGA17238.1]
GH10
  ACCP16_01700 [XGA19284.1]
  ACCP16_01670 [XGA19281.1]
GH13
  ACCP16_03025 (TreS) [XGA19503.1]
  ACCP16_04455 (TreY) [XGA19754.1]
  ACCP16_10850 [XGA20833.1]
  ACCP16_03020 [XGA19502.1]
  ACCP16_06435 [XGA20086.1]
  ACCP16_19530 [XGA18648.1]
  ACCP16_10880 [XGA20962.1]
GH15
  ACCP16_08035 [XGA20355.1]
  ACCP16_00835 [XGA19143.1]
GH16
  ACCP16_17370 [XGA18272.1]
GH18
  ACCP16_08720 [XGA20474.1]
GH19
  ACCP16_10835 [XGA20831.1]
  ACCP16_07790 [XGA20316.1]
  ACCP16_04650 [XGA19788.1]
GH20
  ACCP16_08715 [XGA20473.1]
GH23
  ACCP16_11590 [XGA17298.1]
  ACCP16_19900 [XGA18707.1]
GH23+CBM50
  ACCP16_18345 [XGA18441.1]
  ACCP16_10410 [XGA20757.1]
GH28
  ACCP16_05745 [XGA19968.1]
  ACCP16_11900 [XGA17349.1]
GH29
  ACCP16_08725 [XGA20475.1]
  ACCP16_17220 [XGA21038.1]
GH30
  ACCP16_07130 [XGA20209.1]
GH31
  ACCP16_14880 [XGA17842.1]
GH35
  ACCP16_08660 [XGA20463.1]
  ACCP16_11170 [XGA20968.1]
  ACCP16_14885 (GalD) [XGA17843.1]
GH37
  ACCP16_05465 (TreA) [XGA19920.1]
GH39
  ACCP16_00710 [XGA19120.1]
GH43
  ACCP16_01720 [XGA19288.1]
  ACCP16_11205 [XGA17228.1]
GH43+CBM91
  ACCP16_03075 [XGA19513.1]
  ACCP16_01580 [XGA20853.1]
  ACCP16_17420 [XGA21042.1]
  ACCP16_01350 [XGA19228.1]
GH51
  ACCP16_17360 [XGA18270.1]
GH53
  ACCP16_17195 [XGA18244.1]
GH67
  ACCP16_01565 [XGA20852.1]
GH73
  ACCP16_13130 (FlgJ) [XGA17551.1]
GH74
  ACCP16_14895 [XGA17845.1]
GH77
  ACCP16_04450 [XGA19753.1]
GH84
  ACCP16_00160 [XGA19023.1]
GH92
  ACCP16_08665 [XGA20464.1]
  ACCP16_17925 [XGA18366.1]
  ACCP16_19425 [XGA18629.1]
GH94
  ACCP16_01415 [XGA19240.1]
GH95
  ACCP16_14875 [XGA17841.1]
GH97
  ACCP16_18675 [XGA18491.1]
  ACCP16_10865 [XGA17173.1]
GH103
  ACCP16_21830 [XGA21155.1]
  ACCP16_01880 [XGA19311.1]
  ACCP16_05750 (MltB) [XGA19969.1]
GH108
  ACCP16_15735 [XGA17987.1]
GH113
  ACCP16_19710 [XGA18674.1]
GH115
  ACCP16_01410 [XGA19239.1]
GH121
  ACCP16_11200 [XGA17227.1]
GH125
  ACCP16_08670 [XGA20465.1]
GH144
  ACCP16_12215 [XGA17400.1]
GH146
  ACCP16_11220 [XGA17230.1]
GH158
  ACCP16_06410 [XGA20082.1]
GH186
  ACCP16_01745 [XGA19291.1]
GHnc
  ACCP16_10795 [XGA20961.1]
  ACCP16_20270 [XGA18776.1]
  ACCP16_04390 [XGA19742.1]
  ACCP16_22085 [XGA21218.1]
GT1
  ACCP16_00125 [XGA19018.1]
  ACCP16_11030 [XGA17201.1]
GT2
  ACCP16_14555 (PgaC) [XGA17789.1]
  ACCP16_00865 [XGA19149.1]
  ACCP16_05535 (MdoH) [XGA20896.1]
  ACCP16_21025 [XGA18914.1]
  ACCP16_15285 [XGA17912.1]
  ACCP16_18210 [XGA18418.1]
  ACCP16_20660 [XGA18852.1]
  ACCP16_19690 (BcsA) [XGA18670.1]
  ACCP16_07935 [XGA20919.1]
  ACCP16_08865 [XGA20497.1]
  ACCP16_20035 [XGA18733.1]
  ACCP16_00065 [XGA19007.1]
  ACCP16_11020 [XGA17199.1]
  ACCP16_19730 [XGA18676.1]
GT2+GT2
  ACCP16_13015 [XGA17529.1]
GT2+GTnc
  ACCP16_08545 [XGA20442.1]
GT4
  ACCP16_07670 [XGA20299.1]
  ACCP16_02445 [XGA19404.1]
  ACCP16_15255 [XGA17906.1]
  ACCP16_20795 [XGA18875.1]
  ACCP16_10965 (GumH) [XGA17189.1]
  ACCP16_19415 [XGA18627.1]
  ACCP16_15250 [XGA17905.1]
  ACCP16_02470 [XGA19409.1]
  ACCP16_02440 [XGA19403.1]
GT4+GT4
  ACCP16_20085 [XGA18742.1]
  ACCP16_20105 [XGA18746.1]
GT5
  ACCP16_04435 (GlgA) [XGA19750.1]
GT9
  ACCP16_18305 [XGA18434.1]
GT19
  ACCP16_16685 (LpxB) [XGA18150.1]
GT20
  ACCP16_08030 (OtsA) [XGA20354.1]
GT25
  ACCP16_03335 [XGA19563.1]
GT26
  ACCP16_02465 (fragment) [XGA19408.1]
  ACCP16_10990 [XGA17193.1]
GT28
  ACCP16_06345 (MurG) [XGA20069.1]
GT30
  ACCP16_19400 (WaaA) [XGA18624.1]
GT32
  ACCP16_11300 [XGA17243.1]
GT41
  ACCP16_07175 [XGA20218.1]
GT51
  ACCP16_08860 (MtgA) [XGA20496.1]
  ACCP16_08550 (MrcB) [XGA20443.1]
  ACCP16_18060 (PbpC) [XGA18390.1]
  ACCP16_19020 [XGA18555.1]
GT70
  ACCP16_10980 [XGA17192.1]
GT94
  ACCP16_10970 [XGA17190.1]
GT119
  ACCP16_05740 (RodA) [XGA19967.1]
  ACCP16_06340 (FtsW) [XGA20068.1]
GT121
  ACCP16_21030 [XGA18915.1]
  ACCP16_19410 [XGA18626.1]
GTnc
  ACCP16_06095 [XGA20029.1]
  ACCP16_07930 [XGA20340.1]
  ACCP16_20050 [XGA18736.1]
  ACCP16_19755 [XGA18681.1]
PL1
  ACCP16_19905 [XGA18708.1]
  ACCP16_11910 (fragment) [XGA17350.1]
CE4
  ACCP16_03775 (PuuE) [XGA19641.1]
CE4+GH153
  ACCP16_14550 (PgaB) [XGA17788.1]
CE9
  ACCP16_06010 (NagA) [XGA20015.1]
CE11
  ACCP16_06375 (LpxC) [XGA20075.1]
CE12
  ACCP16_03100 [XGA19518.1]
CE20
  ACCP16_01570 [XGA19266.1]
  ACCP16_14890 [XGA17844.1]
CBM32
  ACCP16_12235 [XGA17404.1]
CBM48+GH13
  ACCP16_04445 (TreZ) [XGA19752.1]
  ACCP16_04465 (GlgX) [XGA19756.1]
  ACCP16_07845 (GlgX) [XGA20325.1]
  ACCP16_03030 (GlgB) [XGA19504.1]
  ACCP16_04440 [XGA19751.1]
CBM50
  ACCP16_21055 [XGA18920.1]
  ACCP16_15110 [XGA17879.1]
  ACCP16_21230 [XGA18953.1]

The entry described above is Xanthomonas citri pv. malvacearum Xss-V2-18.